# Phytohormone action > strigolactone > biosynthesis > monooxygenase (MAX1)

Organism: Ceratophyllum demersum
Source: MapMan bin assignment (PLAZA 5.0)

Genes assigned to this bin (1):
- CDE05G0916

Identifier: 11.9.1.4
Parent bin: Phytohormone action > strigolactone > biosynthesis
